Lyases: aTP-independent chelatases (EC 4.98) in the metabolic network rhea_RHOBA of Rhodopirellula baltica (strain DSM 10527 / NCIMB 13988 / SH1)

- protoporphyrin ferrochelatase: protoporphyrin IX + Fe(2+) <=> heme b + 2 H(+) [generic compartment 1]. Genes: RB8233. EC 4.98.1.1
